Organism: Mycobacterium engbaekii. Proteins placed by automatic annotation (unreviewed entries).

Sub-pathway: sirohydrochlorin from precorrin-2
Step 1 of 1: precorrin-2 dehydrogenase (EC 1.3.1.76). Genes: AWC02_20440 (A0A1X1T5C2)
  precorrin-2 + NAD(+) = sirohydrochlorin + NADH + 2 H(+) [RHEA:15613]

Pathway: siroheme biosynthesis (porphyrin-containing compound metabolism) in Mycobacterium engbaekii.
